# Glyma.01G134200 targets

Organism: Glycine max
Source: PlantRegMap
Method: promoter scan with the factor's binding motif, no further support

Genes with the motif in their promoter (467):
Glyma.06G168300, Glyma.16G128600, Glyma.13G042300, Glyma.11G201200, Glyma.15G144600, Glyma.09G147800, Glyma.17G222900, Glyma.04G140700, Glyma.01G040600, Glyma.19G034700, Glyma.02G219100, Glyma.17G132900, Glyma.01G015200, Glyma.20G189000, Glyma.09G276400, Glyma.05G170200, Glyma.08G001400, Glyma.03G217700, Glyma.19G021600, Glyma.19G111300, Glyma.20G247000, Glyma.01G002000, Glyma.U026900, Glyma.04G153400, Glyma.20G124700,
Glyma.11G219800, Glyma.11G093800, Glyma.01G039800, Glyma.18G138400, Glyma.13G073300, Glyma.20G207300, Glyma.01G006300, Glyma.17G151700, Glyma.16G107400, Glyma.11G097900, Glyma.07G036800, Glyma.05G002300, Glyma.13G052900, Glyma.10G026400, Glyma.14G214400, Glyma.15G228200, Glyma.10G109100, Glyma.18G114500, Glyma.03G259100, Glyma.06G212400, Glyma.19G059700, Glyma.01G054600, Glyma.11G134200, Glyma.17G024500, Glyma.20G194700,
Glyma.12G011600, Glyma.17G200600, Glyma.16G145500, Glyma.15G136400, Glyma.09G038900, Glyma.10G064300, Glyma.15G145000, Glyma.05G148900, Glyma.07G253000, Glyma.15G132400, Glyma.17G226900, Glyma.05G110500, Glyma.11G136800, Glyma.17G219200, Glyma.17G202500, Glyma.03G223900, Glyma.20G241400, Glyma.03G043600, Glyma.02G048300, Glyma.11G092900, Glyma.13G091900, Glyma.04G168900, Glyma.17G213700, Glyma.09G175000, Glyma.13G156800,
Glyma.14G196700, Glyma.14G140800, Glyma.05G147700, Glyma.09G151600, Glyma.02G107300, Glyma.03G043500, Glyma.09G236500, Glyma.05G187600, Glyma.04G067700, Glyma.16G185100, Glyma.19G083700, Glyma.12G133900, Glyma.13G293600, Glyma.15G006400, Glyma.02G137700, Glyma.05G142700, Glyma.14G170700, Glyma.10G174600, Glyma.04G054800, Glyma.08G231500, Glyma.01G096600, Glyma.06G213100, Glyma.19G021500, Glyma.08G229400, Glyma.15G088200,
Glyma.16G203100, Glyma.01G050300, Glyma.16G127700, Glyma.08G099600, Glyma.08G140800, Glyma.09G071300, Glyma.05G153200, Glyma.09G085000, Glyma.17G048300, Glyma.18G023300, Glyma.08G226100, Glyma.02G024500, Glyma.11G146600, Glyma.03G045300, Glyma.15G042500, Glyma.07G170500, Glyma.14G176800, Glyma.09G012000, Glyma.18G127500, Glyma.01G007300, Glyma.13G018100, Glyma.04G122400, Glyma.01G217200, Glyma.19G172800, Glyma.19G117100,
Glyma.16G129000, Glyma.06G019100, Glyma.16G030700, Glyma.13G041600, Glyma.06G313700, Glyma.06G187600, Glyma.06G020300, Glyma.05G199800, Glyma.01G040500, Glyma.11G235900, Glyma.15G229300, Glyma.16G044200, Glyma.02G065200, Glyma.12G007900, Glyma.16G060200, Glyma.13G081200, Glyma.04G172100, Glyma.19G127600, Glyma.20G219100, Glyma.03G215500, Glyma.02G056600, Glyma.05G032700, Glyma.14G163000, Glyma.05G204600, Glyma.14G175100,
Glyma.03G193400, Glyma.08G197300, Glyma.19G166000, Glyma.13G226300, Glyma.12G224700, Glyma.09G174700, Glyma.08G232100, Glyma.05G002400, Glyma.18G085300, Glyma.16G095200, Glyma.03G118400, Glyma.01G020200, Glyma.05G111800, Glyma.01G104400, Glyma.06G168700, Glyma.15G056000, Glyma.20G007400, Glyma.05G239000, Glyma.06G250200, Glyma.10G043100, Glyma.05G076000, Glyma.19G059200, Glyma.09G224200, Glyma.09G164400, Glyma.12G192000,
Glyma.01G234200, Glyma.13G268400, Glyma.08G070100, Glyma.12G230100, Glyma.19G118000, Glyma.17G222000, Glyma.04G215900, Glyma.07G199400, Glyma.19G063100, Glyma.20G124300, Glyma.02G296600, Glyma.17G071900, Glyma.10G206600, Glyma.10G018000, Glyma.16G180500, Glyma.03G150900, Glyma.01G122400, Glyma.18G265900, Glyma.18G282800, Glyma.05G131900, Glyma.03G071000, Glyma.19G040300, Glyma.18G152800, Glyma.09G195100, Glyma.08G094300,
Glyma.10G266300, Glyma.15G103000, Glyma.17G092700, Glyma.17G097300, Glyma.20G216000, Glyma.04G093900, Glyma.05G203400, Glyma.18G132800, Glyma.14G222600, Glyma.11G164100, Glyma.19G258100, Glyma.04G216200, Glyma.07G109300, Glyma.02G059500, Glyma.06G160800, Glyma.01G084200, Glyma.17G198900, Glyma.13G074500, Glyma.13G172500, Glyma.17G225300, Glyma.14G168900, Glyma.11G216300, Glyma.U001000, Glyma.09G114300, Glyma.11G092400,
Glyma.U009300, Glyma.19G101800, Glyma.03G129600, Glyma.05G021600, Glyma.12G085400, Glyma.05G199200, Glyma.17G091700, Glyma.05G116500, Glyma.12G079100, Glyma.04G050600, Glyma.10G050400, Glyma.13G073500, Glyma.17G155200, Glyma.02G185100, Glyma.19G101000, Glyma.06G239900, Glyma.18G049600, Glyma.19G225500, Glyma.06G095500, Glyma.10G130200, Glyma.02G192800, Glyma.01G117000, Glyma.18G107200, Glyma.19G058900, Glyma.14G212200,
Glyma.04G190200, Glyma.19G089500, Glyma.11G151700, Glyma.20G000500, Glyma.10G130600, Glyma.19G086700, Glyma.19G059100, Glyma.02G104900, Glyma.11G116900, Glyma.14G132500, Glyma.15G191600, Glyma.06G081100, Glyma.13G064100, Glyma.08G129100, Glyma.06G087000, Glyma.19G188100, Glyma.02G040000, Glyma.06G049500, Glyma.10G142700, Glyma.03G113500, Glyma.16G005300, Glyma.10G120000, Glyma.04G106200, Glyma.12G085500, Glyma.16G093600,
Glyma.10G170400, Glyma.19G256400, Glyma.20G208200, Glyma.01G162500, Glyma.09G171900, Glyma.17G134800, Glyma.13G370400, Glyma.02G310200, Glyma.18G114100, Glyma.05G166300, Glyma.08G042800, Glyma.17G125200, Glyma.08G148900, Glyma.18G006300, Glyma.05G166100, Glyma.08G292100, Glyma.10G076700, Glyma.08G345100, Glyma.04G038600, Glyma.16G081700, Glyma.10G259200, Glyma.17G204700, Glyma.03G043000, Glyma.19G149000, Glyma.15G079600,
Glyma.17G057000, Glyma.14G104600, Glyma.17G140600, Glyma.07G013300, Glyma.20G030900, Glyma.05G026800, Glyma.10G123300, Glyma.07G156100, Glyma.13G207300, Glyma.05G216400, Glyma.17G161700, Glyma.13G077100, Glyma.19G108000, Glyma.11G203600, Glyma.13G331900, Glyma.08G295500, Glyma.01G233500, Glyma.19G108100, Glyma.17G138800, Glyma.13G363400, Glyma.09G112300, Glyma.02G185400, Glyma.12G176200, Glyma.09G260300, Glyma.07G017700,
Glyma.11G242900, Glyma.13G139500, Glyma.08G352300, Glyma.19G146100, Glyma.18G067900, Glyma.01G153500, Glyma.13G060000, Glyma.03G189400, Glyma.10G226700, Glyma.08G161100, Glyma.05G033700, Glyma.13G148700, Glyma.06G144900, Glyma.14G037600, Glyma.20G042100, Glyma.19G052100, Glyma.03G187900, Glyma.08G074200, Glyma.18G053200, Glyma.15G225300, Glyma.11G204600, Glyma.18G066800, Glyma.01G086800, Glyma.08G145900, Glyma.18G029700,
Glyma.13G077300, Glyma.14G110300, Glyma.12G014400, Glyma.16G197000, Glyma.03G044000, Glyma.07G160500, Glyma.03G062800, Glyma.06G295600, Glyma.06G144000, Glyma.11G141100, Glyma.15G272700, Glyma.13G102100, Glyma.16G017000, Glyma.01G194700, Glyma.13G221900, Glyma.14G108600, Glyma.02G170400, Glyma.10G159300, Glyma.02G274700, Glyma.01G057100, Glyma.19G169500, Glyma.19G102800, Glyma.02G061400, Glyma.08G168100, Glyma.07G036000,
Glyma.06G069100, Glyma.08G068400, Glyma.14G107300, Glyma.06G002300, Glyma.04G042000, Glyma.04G015200, Glyma.10G295600, Glyma.11G225200, Glyma.03G108000, Glyma.17G118200, Glyma.09G274500, Glyma.07G135400, Glyma.06G212100, Glyma.20G151400, Glyma.16G146800, Glyma.11G225400, Glyma.02G305500, Glyma.12G009500, Glyma.04G197300, Glyma.16G116000, Glyma.10G285700, Glyma.20G051000, Glyma.12G195700, Glyma.04G060900, Glyma.01G230700,
Glyma.17G156200, Glyma.13G276600, Glyma.17G126200, Glyma.15G198800, Glyma.10G118200, Glyma.05G008700, Glyma.15G208100, Glyma.10G295700, Glyma.11G227400, Glyma.08G177000, Glyma.04G111000, Glyma.16G154600, Glyma.03G101500, Glyma.02G046600, Glyma.03G138300, Glyma.12G019500, Glyma.14G133900, Glyma.08G222400, Glyma.19G015300, Glyma.16G139400, Glyma.16G203800, Glyma.11G022200, Glyma.05G158200, Glyma.08G282800, Glyma.06G288800,
Glyma.08G088700, Glyma.10G282200, Glyma.03G081500, Glyma.19G135100, Glyma.10G043000, Glyma.15G132300, Glyma.06G143000, Glyma.05G224700, Glyma.08G141900, Glyma.08G018000, Glyma.18G300000, Glyma.U011200, Glyma.17G186600, Glyma.19G009400, Glyma.14G099900, Glyma.08G061100, Glyma.17G258800, Glyma.19G059000, Glyma.02G309200, Glyma.20G027300, Glyma.18G276900, Glyma.13G344200, Glyma.10G145000, Glyma.03G105200, Glyma.07G167000,
Glyma.19G036600, Glyma.16G142900, Glyma.03G134800, Glyma.07G202700, Glyma.05G167000, Glyma.06G089700, Glyma.03G004200, Glyma.04G126000, Glyma.18G215300, Glyma.03G048400, Glyma.09G023900, Glyma.06G156600, Glyma.16G039700, Glyma.18G031800, Glyma.05G048500, Glyma.16G144100, Glyma.04G196200
